Synthesis of bile acids and bile salts via 24-hydroxycholesterol

Organism: Schizosaccharomyces pombe
Source: Reactome R-SPO-193775; GO: bile acid biosynthetic process (GO:0006699)

Inferred computationally, by protein orthology, from the curated human pathway; names of forms and residue numbers follow that pathway's proteins.

Evidence (PubMed): 12543708, 9717719, 11969205

Part of: Synthesis of bile acids and bile salts

Steps in order:

Step 1. 4-cholesten-7alpha,24(S)-diol-3-one is reduced to 5beta-cholestan-7alpha,24(S)-diol-3-one
Equation: 4CHOL7a,24(S)DONE [endoplasmic reticulum membrane] + H+ [cytosol] + NADPH [cytosol] -> NADP+ [cytosol] + 5beta-cholestan-7alpha,24(S)-diol-3-one [cytosol]
Catalyst: Homologues of AKR1D1 [cytosol], alcohol dehydrogenase (NADP+) activity (EC 1.1.1.2)
Where:
  4CHOL7a,24(S)DONE = (24S)-7alpha,24-dihydroxycholest-4-en-3-one
  5beta-cholestan-7alpha,24(S)-diol-3-one = (24S)-7alpha,24-dihydroxy-5beta-cholestan-3-one
  Homologues of AKR1D1 = any of AKR1D1 (SPAC19G12.09), AKR1D1 (SPBC8E4.04), AKR1D1 (SPAC26F1.07)
Evidence (PubMed): 12543708, 7508385
Followed by: step 2

Step 2. 5beta-cholestan-7alpha,24(S)-diol-3-one is reduced to 5beta-cholestan-3alpha,7alpha,24(S)-triol
Equation: H+ + NADPH + 5beta-cholestan-7alpha,24(S)-diol-3-one -> 5beta-cholestan-3alpha,7alpha,24(S)-triol + NADP+
Location: cytosol
Catalyst: Homologues of AKR1C4, alcohol dehydrogenase (NADP+) activity (EC 1.1.1.2)
Where:
  5beta-cholestan-3alpha,7alpha,24(S)-triol = (24S)-5beta-cholestane-3alpha,7alpha,24-triol
  Homologues of AKR1C4 = any of AKR1C4 (SPAC19G12.09), AKR1C4 (SPBC8E4.04), AKR1C4 (SPAC26F1.07)
Evidence (PubMed): 11158055, 12543708

Step 3. 4-cholesten-7alpha,12alpha,24(S)-triol-3-one is reduced to 5beta-cholestan-7alpha,12alpha,24(S)-triol-3-one
Equation: H+ [cytosol] + 4CHOL7a,12a,24(S)TONE [endoplasmic reticulum membrane] + NADPH [cytosol] -> 5beta-cholestan-7alpha,12alpha,24(S)-triol-3-one [cytosol] + NADP+ [cytosol]
Catalyst: Homologues of AKR1D1 [cytosol], alcohol dehydrogenase (NADP+) activity (EC 1.1.1.2)
Where:
  4CHOL7a,12a,24(S)TONE = (24S)-7alpha,12alpha,24-trihydroxycholest-4-en-3-one
  5beta-cholestan-7alpha,12alpha,24(S)-triol-3-one = (24S)-7alpha,12alpha,24-trihydroxy-5beta-cholestan-3-one
Evidence (PubMed): 12543708, 7508385
Followed by: step 4

Step 4. 5Beta-cholestan-7alpha,12alpha,24(S)-triol-3-one is reduced to 5beta-cholestan-3alpha,7alpha,12alpha,24(S)-tetrol
Equation: 5beta-cholestan-7alpha,12alpha,24(S)-triol-3-one + H+ + NADPH -> 5beta-cholestan-3alpha,7alpha,12alpha,24(S)-tetrol + NADP+
Location: cytosol
Catalyst: Homologues of AKR1C4, alcohol dehydrogenase (NADP+) activity (EC 1.1.1.2)
Where:
  5beta-cholestan-3alpha,7alpha,12alpha,24(S)-tetrol = (24S)-5beta-cholestane-3alpha,7alpha,12alpha,24-tetrol
Evidence (PubMed): 11158055, 12543708

Participating genes (3): SPAC19G12.09, SPAC26F1.07, SPBC8E4.04